Triacylglycerol biosynthesis in Phytophthora infestans

Class: Glycerolipid metabolism. Proteins placed by automatic annotation (unreviewed entries).

Member: diacylglycerol O-acyltransferase (EC 2.3.1.20); long-chain-alcohol O-fatty-acyltransferase (EC 2.3.1.75). Genes: GN244_ATG11735 (A0A833WB94)
  an acyl-CoA + a 1,2-diacyl-sn-glycerol = a triacyl-sn-glycerol + CoA [RHEA:10868]
  a long chain fatty alcohol + a fatty acyl-CoA = a long-chain alcohol wax ester + CoA [RHEA:38443]
